# Coenzyme metabolism > tetrahydrofolate metabolism > pterin biosynthesis > Nudix-type hydrolase

Organism: Marchantia polymorpha
Source: MapMan bin assignment (MapMan store resource 538)

Genes assigned to this bin (1):
- mapoly0059s0094

Identifier: 7.5.2.2
Parent bin: Coenzyme metabolism > tetrahydrofolate metabolism > pterin biosynthesis
